# Vesicle trafficking > post-Golgi trafficking > clathrin coated vesicle (CCV) machinery > AP-1 trans-Golgi network cargo adaptor complex > medium subunit mu (AP1M)

Organism: Olea europaea
Source: MapMan bin assignment (PLAZA 5.0)

Genes assigned to this bin (1):
- Oeu059917.1

Identifier: 22.3.1.2.3
Parent bin: Vesicle trafficking > post-Golgi trafficking > clathrin coated vesicle (CCV) machinery > AP-1 trans-Golgi network cargo adaptor complex
